A KEGG organism pathway
Organism: Flavobacterium oryzicola (Prokaryotes > Bacteria > Bacteroidota > Flavobacterium)
The steps and any description are KEGG's general ones. This genome's genes are matched to them by orthology.
Only part of this genome's gene assignments is listed here.

Genes:
* polA (PQ463_21080): DNA polymerase I [K02335; EC 2.7.7.7]
* uvrB (PQ463_00425): excinuclease ABC subunit B [K03702]

The pathway described above: Nucleotide excision repair - Flavobacterium oryzicola
KEGG pathway foy03420
Class: Genetic Information Processing > Replication and repair

Nucleotide excision repair (NER) is a mechanism to recognize and repair bulky DNA damage caused by compounds, environmental carcinogens, and exposure to UV-light. In humans hereditary defects in the NER pathway are linked to at least three diseases: xeroderma pigmentosum (XP), Cockayne syndrome (CS), and trichothiodystrophy (TTD). The repair of damaged DNA involves at least 30 polypeptides within two different sub-pathways of NER known as transcription-coupled repair (TCR-NER) and global genome repair (GGR-NER). TCR refers to the expedited repair of lesions located in the actively transcribed strand of genes by RNA polymerase II (RNAP II). In GGR-NER the first step of damage recognition involves XPC-hHR23B complex together with XPE complex (in prokaryotes, uvrAB complex). The following steps of GGR-NER and TCR-NER are similar.
